A KEGG organism pathway
Organism: Temnothorax nylanderi (Eukaryotes > Animals > Insects > Hymenoptera)
Projected from a reference pathway through KEGG orthologs, so not all of it need apply to this organism.
Only part of this genome's gene assignments is listed here.

## Reaction sequence 1 (genes listed for only part of it)
1. L-Tryptophan => 5-Hydroxy-L-tryptophan. Tetrahydrobiopterin + L-Tryptophan + Oxygen <=> 5-Hydroxy-L-tryptophan + Dihydrobiopterin + H2O (R01814, EC 1.14.16.4). Catalysed by tryptophan 5-monooxygenase: Trhn (139779114).
2. 5-Hydroxy-L-tryptophan => Serotonin. 5-Hydroxy-L-tryptophan <=> Serotonin + CO2 (R02701, EC 4.1.1.28). Catalysed by aromatic-L-amino-acid/L-tryptophan decarboxylase: 139784760.
3. Serotonin => N-Acetylserotonin. Reaction R02911.
4. N-Acetylserotonin => Melatonin. Reaction R03130.

## Further reactions
L-Tryptophan => Tryptamine. L-Tryptophan <=> Tryptamine + CO2 (R00685, EC 4.1.1.105, 4.1.1.28). Catalysed by aromatic-L-amino-acid/L-tryptophan decarboxylase: 139784760.
L-Kynurenine => 4-(2-Aminophenyl)-2,4-dioxobutanoate. L-Kynurenine + 2-Oxoglutarate <=> 4-(2-Aminophenyl)-2,4-dioxobutanoate + L-Glutamate (R01956, EC 2.6.1.7). Catalysed by kynurenine---oxoglutarate transaminase / cysteine-S-conjugate beta-lyase / glutamine---phenylpyruvate transaminase: Kyat (139771018).
3-Hydroxy-L-kynurenine => 4-(2-Amino-3-hydroxyphenyl)-2,4-dioxobutanoate. 3-Hydroxy-L-kynurenine + 2-Oxoglutarate <=> 4-(2-Amino-3-hydroxyphenyl)-2,4-dioxobutanoate + L-Glutamate (R04171, EC 2.6.1.7). Catalysed by kynurenine---oxoglutarate transaminase / cysteine-S-conjugate beta-lyase / glutamine---phenylpyruvate transaminase: Kyat.
2-Oxoadipate => Glutaryl-CoA. 2-Oxoadipate + CoA + NAD+ <=> Glutaryl-CoA + CO2 + NADH + H+ (R01933, EC 1.2.1.-). Catalysed by dihydrolipoyl dehydrogenase: 139786664.
5-Hydroxykynurenine => 5-Hydroxykynurenamine. 5-Hydroxykynurenamine + CO2 <=> 5-Hydroxykynurenine (R04909, EC 4.1.1.28). Catalysed by aromatic-L-amino-acid/L-tryptophan decarboxylase: 139784760.

The pathway described above: Tryptophan metabolism - Temnothorax nylanderi
KEGG pathway tny00380
Class: Metabolism > Amino acid metabolism
